Organism: Raoultibacter timonensis CE91-St30, genome GCF_022845715.1 (Actinomycetota); 1 of 3 orthologous groups of one pathway present.

- LplA, Lipoate-protein ligase A (COG0095; EC 6.3.1.20): MWL89_RS14435 (WP_244386962.1, 378 aa)
  L-lysyl-[lipoyl-carrier protein] + (R)-lipoate + ATP = N(6)-[(R)-lipoyl]-L-lysyl-[lipoyl-carrier protein] + AMP + diphosphate + H(+)
Not found in this genome: LipA (COG0320), LipB (COG0321)

Pathway or system: Lipoate biosynthesis.
